A KEGG organism pathway
Organism: Halothiobacillus diazotrophicus (Prokaryotes > Bacteria > other Gammaproteobacteria > Halothiobacillus)
Derived from the reference map by orthology, which does not show that the pathway is active here.

Reaction sequence 1 (genes listed for only part of it):
Step 1: GTP => Formamidopyrimidine nucleoside triphosphate. GTP + H2O <=> Formamidopyrimidine nucleoside triphosphate (R00428, EC 3.5.4.16). Catalysed by GTP cyclohydrolase IA: A9404_09955; GTP cyclohydrolase IB: A9404_05775.
Step 2: Formamidopyrimidine nucleoside triphosphate => 2,5-Diaminopyrimidine nucleoside triphosphate. Formamidopyrimidine nucleoside triphosphate + H2O <=> 2,5-Diaminopyrimidine nucleoside triphosphate + Formate (R05046, EC 3.5.4.16). Catalysed by GTP cyclohydrolase IA: A9404_09955; GTP cyclohydrolase IB: A9404_05775.
Step 3: 2,5-Diaminopyrimidine nucleoside triphosphate <=> 2,5-Diamino-6-(5'-triphosphoryl-3',4'-trihydroxy-2'-oxopentyl)-amino-4-oxopyrimidine (R05048, EC 3.5.4.16). Catalysed by GTP cyclohydrolase IA: A9404_09955; GTP cyclohydrolase IB: A9404_05775.
Step 4: 2,5-Diamino-6-(5'-triphosphoryl-3',4'-trihydroxy-2'-oxopentyl)-amino-4-oxopyrimidine => 7,8-Dihydroneopterin 3'-triphosphate. 7,8-Dihydroneopterin 3'-triphosphate + H2O <=> 2,5-Diamino-6-(5'-triphosphoryl-3',4'-trihydroxy-2'-oxopentyl)-amino-4-oxopyrimidine (R04639, EC 3.5.4.16). Catalysed by GTP cyclohydrolase IA: A9404_09955; GTP cyclohydrolase IB: A9404_05775.
Step 5: 7,8-Dihydroneopterin 3'-triphosphate => Dihydroneopterin phosphate. Reaction R04638. No gene is listed for this step.
Step 6: Dihydroneopterin phosphate => 7,8-Dihydroneopterin. Reaction R04621. No gene is listed for this step.
- Alternative to steps 5-6: 7,8-Dihydroneopterin 3'-triphosphate => 7,8-Dihydroneopterin. 7,8-Dihydroneopterin 3'-triphosphate + 3 H2O <=> 7,8-Dihydroneopterin + 3 Orthophosphate (R04620, EC 3.1.3.1). Catalysed by alkaline phosphatase D: A9404_00035, A9404_00965.
Step 7: 7,8-Dihydroneopterin => 6-(Hydroxymethyl)-7,8-dihydropterin. 7,8-Dihydroneopterin <=> Glycolaldehyde + 6-(Hydroxymethyl)-7,8-dihydropterin (R03504, EC 4.1.2.25). Catalysed by 7,8-dihydroneopterin aldolase/epimerase/oxygenase: A9404_12995.
Step 8: 6-(Hydroxymethyl)-7,8-dihydropterin => 6-Hydroxymethyl-7,8-dihydropterin diphosphate. ATP + 6-(Hydroxymethyl)-7,8-dihydropterin <=> AMP + 6-Hydroxymethyl-7,8-dihydropterin diphosphate (R03503, EC 2.7.6.3). Catalysed by 2-amino-4-hydroxy-6-hydroxymethyldihydropteridine diphosphokinase: A9404_04485.
Step 9: From the product of step 7: 6-(Hydroxymethyl)-7,8-dihydropterin => Dihydropteroate. 6-(Hydroxymethyl)-7,8-dihydropterin + 4-Aminobenzoate <=> Dihydropteroate + H2O (R03066, EC 2.5.1.15). Catalysed by dihydropteroate synthase: A9404_07080.
Step 10: From the product of step 8: 6-Hydroxymethyl-7,8-dihydropterin diphosphate => Dihydropteroate. 6-Hydroxymethyl-7,8-dihydropterin diphosphate + 4-Aminobenzoate <=> Diphosphate + Dihydropteroate (R03067, EC 2.5.1.15). Catalysed by dihydropteroate synthase: A9404_07080.
Step 11: Dihydropteroate => Dihydrofolate. ATP + Dihydropteroate + L-Glutamate <=> ADP + Orthophosphate + Dihydrofolate (R02237, EC 6.3.2.12, 6.3.2.17). Catalysed by dihydrofolate synthase / folylpolyglutamate synthase: A9404_03025.
Step 12: Dihydrofolate <=> Tetrahydrofolate. Tetrahydrofolate + NAD+ <=> Dihydrofolate + NADH + H+ (R00936, EC 1.5.1.3). Catalysed by dihydrofolate reductase: A9404_06395; dihydromonapterin reductase / dihydrofolate reductase: A9404_09950. Alternatively: Tetrahydrofolate + NADP+ <=> Dihydrofolate + NADPH + H+ (R00939, EC 1.5.1.3). Catalysed by dihydrofolate reductase: A9404_06395; dihydromonapterin reductase / dihydrofolate reductase: A9404_09950.

Reaction sequence 2:
Step 1: GTP => Formamidopyrimidine nucleoside triphosphate. Reaction R00428 (A9404_09955, A9404_05775), as in step 1 of reaction sequence 1.
Step 2: Formamidopyrimidine nucleoside triphosphate => 2,5-Diaminopyrimidine nucleoside triphosphate. Reaction R05046 (A9404_09955, A9404_05775), as in step 2 of reaction sequence 1.
Step 3: 2,5-Diaminopyrimidine nucleoside triphosphate => 2,5-Diamino-6-(5'-triphosphoryl-3',4'-trihydroxy-2'-oxopentyl)-amino-4-oxopyrimidine. Reaction R05048 (A9404_09955, A9404_05775), as in step 3 of reaction sequence 1.
Step 4: 2,5-Diamino-6-(5'-triphosphoryl-3',4'-trihydroxy-2'-oxopentyl)-amino-4-oxopyrimidine => 7,8-Dihydroneopterin 3'-triphosphate. Reaction R04639 (A9404_09955, A9404_05775), as in step 4 of reaction sequence 1.
Step 5: 7,8-Dihydroneopterin 3'-triphosphate => 6-Carboxy-5,6,7,8-tetrahydropterin. 7,8-Dihydroneopterin 3'-triphosphate + H2O <=> 6-Carboxy-5,6,7,8-tetrahydropterin + Acetaldehyde + Triphosphate (R09959, EC 4.1.2.50). Catalysed by 6-pyruvoyltetrahydropterin/6-carboxytetrahydropterin synthase: A9404_05770.
Step 6: 6-Carboxy-5,6,7,8-tetrahydropterin => 7-Carboxy-7-carbaguanine. 6-Carboxy-5,6,7,8-tetrahydropterin <=> 7-Carboxy-7-carbaguanine + Ammonia (R10002, EC 4.3.99.3). Catalysed by 7-carboxy-7-deazaguanine synthase: A9404_09820.
Step 7: 7-Carboxy-7-carbaguanine => 7-Cyano-7-carbaguanine. 2 ATP + Ammonia + 7-Carboxy-7-carbaguanine <=> 2 AMP + 2 Diphosphate + 7-Cyano-7-carbaguanine (R09978, EC 6.3.4.20). Catalysed by 7-cyano-7-deazaguanine synthase: A9404_09825.
Step 8: 7-Cyano-7-carbaguanine => 7-Aminomethyl-7-carbaguanine. 7-Aminomethyl-7-carbaguanine + 2 NADP+ <=> 7-Cyano-7-carbaguanine + 2 NADPH + 2 H+ (R07605, EC 1.7.1.13). Catalysed by 7-cyano-7-deazaguanine reductase: A9404_07765.

Reaction sequence 3:
Step 1: GTP => (8S)-3',8-Cyclo-7,8-dihydroguanosine 5'-triphosphate. GTP + S-Adenosyl-L-methionine + Reduced acceptor <=> (8S)-3',8-Cyclo-7,8-dihydroguanosine 5'-triphosphate + 5'-Deoxyadenosine + L-Methionine + Acceptor (R09394, EC 4.1.99.22). Catalysed by GTP 3',8-cyclase: A9404_12930.
Step 2: (8S)-3',8-Cyclo-7,8-dihydroguanosine 5'-triphosphate => Precursor Z. (8S)-3',8-Cyclo-7,8-dihydroguanosine 5'-triphosphate + H2O <=> Precursor Z + Diphosphate (R11372, EC 4.6.1.17). Catalysed by cyclic pyranopterin monophosphate synthase: A9404_12925.
Step 3: Precursor Z => Molybdopterin. Precursor Z + 2 Thiocarboxy-[sulfur-carrier protein] <=> Molybdopterin + 2 Sulfur-carrier protein (R09395, EC 2.8.1.12). Catalysed by molybdopterin synthase catalytic subunit: A9404_12915.
Step 4: Molybdopterin => Adenylated molybdopterin. ATP + Molybdopterin <=> Diphosphate + Adenylated molybdopterin (R09726, EC 2.7.7.75). Catalysed by molybdopterin adenylyltransferase: A9404_05570.
Step 5: Adenylated molybdopterin => Molybdoenzyme molybdenum cofactor. Adenylated molybdopterin + Molybdate <=> Molybdoenzyme molybdenum cofactor + AMP + H2O (R09735, EC 2.10.1.1). Catalysed by molybdopterin molybdotransferase: A9404_01000, A9404_12920.

Further reactions:
- GTP => 2,5-Diamino-6-(5-phospho-D-ribosylamino)pyrimidin-4(3H)-one. GTP + 4 H2O <=> Formate + 2,5-Diamino-6-(5-phospho-D-ribosylamino)pyrimidin-4(3H)-one + 2 Orthophosphate (R00425, EC 3.5.4.25). Catalysed by 3,4-dihydroxy 2-butanone 4-phosphate synthase / GTP cyclohydrolase II: A9404_06520.
- 7,8-Dihydroneopterin 3'-triphosphate => 6-Pyruvoyltetrahydropterin. 7,8-Dihydroneopterin 3'-triphosphate <=> 6-Pyruvoyltetrahydropterin + Triphosphate (R04286, EC 4.2.3.12). Catalysed by 6-pyruvoyltetrahydropterin/6-carboxytetrahydropterin synthase: A9404_05770.
- 7,8-Dihydroneopterin => 7,8-Dihydroxanthopterin. 7,8-Dihydroneopterin + Oxygen <=> 7,8-Dihydroxanthopterin + Formate + Glycolaldehyde (R11037, EC 1.13.11.81). Catalysed by 7,8-dihydroneopterin aldolase/epimerase/oxygenase: A9404_12995.
- 7,8-Dihydroneopterin <=> 7,8-Dihydromonapterin (R11073, EC 5.1.99.8). Catalysed by 7,8-dihydroneopterin aldolase/epimerase/oxygenase: A9404_12995.
- 7,8-Dihydromonapterin => 5,6,7,8-Tetrahydromonapterin. 5,6,7,8-Tetrahydromonapterin + NADP+ <=> 7,8-Dihydromonapterin + NADPH + H+ (R11019, EC 1.5.1.50). Catalysed by dihydromonapterin reductase / dihydrofolate reductase: A9404_09950.
- Dihydrofolate <=> Folate. Dihydrofolate + NAD+ <=> Folate + NADH + H+ (R02235, EC 1.5.1.3). Catalysed by dihydrofolate reductase: A9404_06395.
- Folate => Tetrahydrofolate. Tetrahydrofolate + 2 NAD+ <=> Folate + 2 NADH + 2 H+ (R00937, EC 1.5.1.3). Catalysed by dihydrofolate reductase: A9404_06395.
- Tetrahydrofolate <=> THF-L-glutamate. ATP + Tetrahydrofolate + L-Glutamate <=> ADP + Orthophosphate + THF-L-glutamate (R00942, EC 6.3.2.17). Catalysed by dihydrofolate synthase / folylpolyglutamate synthase: A9404_03025.
- Folate => Tetrahydrofolate. Tetrahydrofolate + 2 NADP+ <=> Folate + 2 NADPH + 2 H+ (R00940, EC 1.5.1.3). Catalysed by dihydrofolate reductase: A9404_06395.
- Dihydrofolate <=> Folate. Dihydrofolate + NADP+ <=> Folate + NADPH + H+ (R02236, EC 1.5.1.3). Catalysed by dihydrofolate reductase: A9404_06395.
- 4a-Hydroxytetrahydrobiopterin => Dihydrobiopterin. 4a-Hydroxytetrahydrobiopterin <=> Dihydrobiopterin + H2O (R04734, EC 4.2.1.96). Catalysed by 4a-hydroxytetrahydrobiopterin dehydratase: A9404_03340.
- 7,8-Dihydrobiopterin => Tetrahydrobiopterin. Tetrahydrobiopterin + NADP+ <=> 7,8-Dihydrobiopterin + NADPH + H+ (R11765, EC 1.5.1.3). Catalysed by dihydrofolate reductase: A9404_06395.
- Molybdoenzyme molybdenum cofactor => Guanylyl molybdenum cofactor. Molybdoenzyme molybdenum cofactor + GTP <=> Guanylyl molybdenum cofactor + Diphosphate (R11581, EC 2.7.7.77). Catalysed by molybdenum cofactor guanylyltransferase: A9404_00155.
- Molybdoenzyme molybdenum cofactor => Cytidylyl molybdenum cofactor. Molybdoenzyme molybdenum cofactor + CTP <=> Cytidylyl molybdenum cofactor + Diphosphate (R11582, EC 2.7.7.76). Catalysed by molybdenum cofactor cytidylyltransferase: A9404_07795.
- 4-Amino-4-deoxychorismate => 4-Aminobenzoate. 4-Amino-4-deoxychorismate <=> 4-Aminobenzoate + Pyruvate (R05553, EC 4.1.3.38). Catalysed by 4-amino-4-deoxychorismate lyase: A9404_05615.
- Chorismate => 4-Amino-4-deoxychorismate. Chorismate + 2 L-Glutamine + H2O <=> 4-Amino-4-deoxychorismate + 2 L-Glutamate + Ammonia (R12939, EC 2.6.1.123). Catalysed by 4-amino-4-deoxychorismate synthase (2-amino-4-deoxychorismate-forming) component I: A9404_05620.
- THF-polyglutamate <=> THF-polyglutamate. ATP + THF-polyglutamate(n) + L-Glutamate <=> ADP + Orthophosphate + THF-polyglutamate(n+1) (R04241, EC 6.3.2.17). Catalysed by dihydrofolate synthase / folylpolyglutamate synthase: A9404_03025.

This pathway is Folate biosynthesis - Halothiobacillus diazotrophicus.
KEGG pathway haz00790
Class: Metabolism > Metabolism of cofactors and vitamins

Modules complete in this genome:
- Tetrahydrofolate biosynthesis, GTP => THF (M00126)
- Molybdenum cofactor biosynthesis, GTP => molybdenum cofactor (M00880)
- PreQ1 biosynthesis, GTP => 7-Aminomethyl-7-deazaguanine (M00988)
